UMP biosynthesis via salvage pathway in Neotoma lepida

Class: Pyrimidine metabolism. Proteins placed by automatic annotation (unreviewed entries).

Sub-pathway: UMP from uridine
Step 1 of 1: uridine/cytidine kinase (EC 2.7.1.48). Genes: A6R68_01226 (A0A1A6GV66), A6R68_02182 (A0A1A6GVA7), A6R68_18734 (A0A1A6HME9)
  cytidine + ATP = CMP + ADP + H(+) [RHEA:24674]
  uridine + ATP = UMP + ADP + H(+) [RHEA:16825]

Sub-pathway: uracil from uridine (phosphorylase route)
Step 1 of 1: uridine phosphorylase (EC 2.4.2.3); pyrimidine-nucleoside phosphorylase (EC 2.4.2.2). Genes: A6R68_06891 (A0A1A6GE99), A6R68_03398 (A0A1A6GPD9)
  uridine + phosphate = alpha-D-ribose 1-phosphate + uracil [RHEA:24388]
